Hydrogen sulfide biosynthesis in Salix brachista

Class: Sulfur metabolism. Proteins placed by automatic annotation (unreviewed entries).

Sub-pathway: sulfite from sulfate
Step 2 of 3: adenylyl-sulfate kinase (EC 2.7.1.25). Genes: DKX38_024992 (A0A5N5JTC8), DKX38_019644 (A0A5N5KGT0)
  adenosine 5'-phosphosulfate + ATP = 3'-phosphoadenylyl sulfate + ADP + H(+) [RHEA:24152]
